Organism: Bipolaris maydis ATCC 48331. Proteins placed by automatic annotation (unreviewed entries).

Sub-pathway: L-threonine from L-aspartate
Step 2 of 5: aspartate-semialdehyde dehydrogenase (EC 1.2.1.11). Genes: COCC4DRAFT_125130 (N4XXG0)
  L-aspartate 4-semialdehyde + phosphate + NADP(+) = 4-phospho-L-aspartate + NADPH + H(+) [RHEA:24284]
Step 3 of 5: homoserine dehydrogenase (EC 1.1.1.3). Genes: COCC4DRAFT_60927 (N4X9E4)
  L-homoserine + NADP(+) = L-aspartate 4-semialdehyde + NADPH + H(+) [RHEA:15761]
Step 4 of 5: homoserine kinase (EC 2.7.1.39). Genes: COCC4DRAFT_67414 (N4XBI7)
  L-homoserine + ATP = O-phospho-L-homoserine + ADP + H(+) [RHEA:13985]
Step 5 of 5: threonine synthase (EC 4.2.3.1). Genes: COCC4DRAFT_161616 (N4XAY5)
  O-phospho-L-homoserine + H2O = L-threonine + phosphate [RHEA:10840]

Pathway: L-threonine biosynthesis (amino-acid biosynthesis) in Bipolaris maydis ATCC 48331.
